Pyridoxal 5'-phosphate biosynthesis

Organism: Zea mays
Source: Plant Reactome R-ZMA-1119594; GO: pyridoxal 5'-phosphate biosynthetic process (GO:0042823)

Inferred computationally, by protein orthology, from the curated rice pathway; names of forms and residue numbers follow that pathway's proteins.

Parent pathway: Cofactor biosyntheses

Steps (the source gives no order):

Step 1: 1-deoxy-D-xylulose-5-phosphate synthase
Equation: D-glyceraldehyde-3-phosphate + PYR → 1-deoxy-D-xylulose 5-phosphate + CO2
Compartment: cytosol
Enzyme or catalyst: 1-deoxy-D-xylulose-5-phosphate synthase, 1-deoxy-D-xylulose-5-phosphate synthase activity (EC 2.2.1.7)
Where:
  D-glyceraldehyde-3-phosphate = glyceraldehyde 3-phosphate
  PYR = pyruvate
  1-deoxy-D-xylulose-5-phosphate synthase = any of dxs1, LOC606430
Leads on, in another pathway, to: 2-C-methyl-D-erythritol-4-phosphate+NADP+->1-deoxy-D-xylulose 5-phosphate+NADPH (in Methylerythritol phosphate pathway)

Step 2: pyridoxal 5'-phosphate synthase
Equation: PDXP + O2 → H2O2 + PXLP
Compartment: cytosol
Enzyme or catalyst: pyridoxal 5'-phosphate synthase, pyridoxamine phosphate oxidase activity (EC 1.4.3.5)
Where:
  PDXP = pyridoxine 5'-phosphate
  PXLP = pyridoxal 5'-phosphate(2-)
  pyridoxal 5'-phosphate synthase = any of LOC100277985, LOC100282804, LOC100381809

Participating genes (5): LOC100277985, LOC100282804, LOC100381809, LOC606430, dxs1